microRNA family: miR-330-3p (seed CAAAGCA)
Species: Rattus norvegicus
Database: TargetScanHuman 8.0
Description: Members: rno-miR-330-3p GCAAAGCACAGGGCCUGCAGAGA
Method: default predictions from seed matches in 3' UTRs; a lower score predicts stronger repression; sites lie in this species' sequence aligned to the human 3' UTR, and genes are matched by the human symbol

Cumulative weighted context++ score -0.4 or lower (7):
- C16orf52
- C1qbp (complement C1q binding protein)
- Gna13 (G protein subunit alpha 13)
- Id2 (inhibitor of DNA binding 2)
- RP11-661C8.3
- Septin12 (septin 12)
- Tubd1 (tubulin, delta 1)

Score from -0.4 to -0.2 (44):
- Abhd17c (abhydrolase domain containing 17C, depalmitoylase)
- AL627171.2
- Armcx6 (armadillo repeat containing, X-linked 6)
- C7orf76
- Capza1 (capping actin protein of muscle Z-line subunit alpha 1)
- Ccnd3 (cyclin D3)
- Cdk2ap1 (cyclin-dependent kinase 2 associated protein 1)
- Celf1 (CUGBP, Elav-like family member 1)
- Cmpk1 (cytidine/uridine monophosphate kinase 1)
- Cnppd1 (cyclin Pas1/PHO80 domain containing 1)
- Crispld1 (cysteine-rich secretory protein LCCL domain containing 1)
- Dgcr2 (DiGeorge syndrome critical region gene 2)
- Dlx1 (distal-less homeobox 1)
- Eif3j (eukaryotic translation initiation factor 3, subunit J)
- Ereg (epiregulin)
- Fbxw4 (F-box and WD repeat domain containing 4)
- Foxp2 (forkhead box P2)
- Gls (glutaminase)
- Gtf2h1 (general transcription factor IIH subunit 1)
- Insig2 (insulin induced gene 2)
- Itm2c (integral membrane protein 2C)
- Jph1 (junctophilin 1)
- Mat2a (methionine adenosyltransferase 2A)
- Metap2 (methionyl aminopeptidase 2)
- Mrpl27 (mitochondrial ribosomal protein L27)
- MYEOV
- Nat8l (N-acetyltransferase 8-like)
- Nup58 (nucleoporin 58)
- Olig1 (oligodendrocyte transcription factor 1)
- Ppip5k2 (diphosphoinositol pentakisphosphate kinase 2)
- Prdm8 (PR/SET domain 8)
- Prr11 (proline rich 11)
- Rai2 (retinoic acid induced 2)
- Rap2b (RAP2B, member of RAS oncogene family)
- Rbm33 (RNA binding motif protein 33)
- Ren (renin)
- RP6-24A23.6
- Snap23 (synaptosome associated protein 23)
- Sostdc1 (sclerostin domain containing 1)
- Srsf1 (serine and arginine rich splicing factor 1)
- Stau1 (staufen double-stranded RNA binding protein 1)
- Sumf1 (sulfatase modifying factor 1)
- Tet3 (tet methylcytosine dioxygenase 3)
- Zfp367 (zinc finger protein 367)

Score weaker than -0.2, or not scored (555):
Pou3f1, Selenoi, C1orf115, Uba6, Aff4, Magee1, Slc17a7, Rap2a, Shox2, Utp25, Miga1, Hoxc8, Map2k3, Pcdha12, Nhsl2, Azin1, Tnks2, Ube2g1, Grid1, Kif1b, Map2k1, C12orf74, Rassf2, Lsm14b, Spry3,
Celf3, Srsf9, Fgfr1, Pitpnc1, Mier3, Eif5, Vkorc1, Faf2, Nt5dc3, Sav1, Ubn2, Sik2, Rflnb, Sos2, Ap5m1, COMMD3-BMI1, Rorb, Pura, Kat2b, Fzd5, Abhd4, Agtr2, Tmem68, Plxna2, Eomes,
Prdm16, Rc3h1, Pcdha10, Rnf126, Sord, Ccdc174, Pcdha3, Fyttd1, Rims3, Gtf2h5, Prkab2, Ltn1, Nrip1, Cbfa2t2, Pak2, Mmp2, Msl2, Tnfaip8, Wipi2, Dhx40, Lrig2, Plag1, Tpbgl, St3gal2, Raf1,
Emb, Sh3kbp1, Adcyap1r1, Frrs1l, Tfeb, Hdac5, Fbxo45, Snx30, Crebl2, Ap2m1, Usp2, Appl1, Nrg3, Tyrp1, Amot, Ptpn4, Serbp1, Rap1a, Slc29a3, Tpm3, Frk, Pcdhb15, Fntb, Myo1c, Onecut2,
Psmd11, Btrc, Smurf2, Hif1a, ZNF462, Rbm3, Bmpr2, Bmi1, Tdrkh, Prkg1, Fam171b, Sec62, Clcn5, Acadsb, Tbl1xr1, Slc61a1, Erbb4, C20orf112, Cyth3, Dpy19l2, Kcnrg, Has2, Slc4a10, Esr1, Slc25a24,
Fbln5, Srpk2, Fbxl17, Usp9x, Shh, Grm5, Fbxo30, Serp1, Thrb, Dcun1d1, Creb1, Asxl3, Cadm3, Rlim, Ndc1, Ctnnb1, Ppm1e, Xiap, Prr3, Hpcal4, Frmpd2, Ddi2, Snrpd3, Vapa, Phc2,
Baz1b, Med12l, Ccdc71l, Pcdhac2, Mapk1, C6orf62, KIAA1462, Atp11a, Ccnyl1, Rfwd3, Trip12, Ctif, Sema3a, Lnpep, Marcks, KIAA1549L, Ppp1r1b, Cd47, Runx3, Bicral, Oaz2, Btg1, Zfp292, Jam2, Mtdh,
ZNF280C, Gabrb1, Rabgap1l, Zfp366, Dnal1, Diaph2, Pik3ap1, Slc20a1, U2surp, Hnrnpu, Abca2, Ppp1cb, Eif4e, Pcdha6, Snx33, Atp2b1, Apbb2, Mylk4, Nceh1, Slit2, Nynrin, Lpp, Sestd1, Kansl1, Ccdc50,
Serinc3, Gabra1, Csnk1a1, Il18bp, Rnf111, Gata6, Dyrk3, Gskip, Syt7, Gatad2b, Apc, Syt5, Lhx6, Slc2a13, Fbxo3, Unkl, Hoxd9, Aldh6a1, Kcnip2, Ocln, Rap2c, Ca12, Ostc, Acsl6, Pcdha5,
Adra2b, Plxna3, Mat2b, Mecom, Eif4ebp2, Mgam, Napb, SETD9, Trappc8, Sp1, Kctd16, Dock5, Alg6, Abhd17b, Lratd1, Nexmif, Lrp6, Pafah1b2, C10orf2, Inhba, ZNF281, Ghr, Mef2a, Trim24, S1pr1,
Jph3, Shisa9, Rbm15, Cks1b, Larp4b, Prtfdc1, Nrxn3, Spryd7, Pcmt1, Rapgef6, C1orf52, Cep170, Nsd1, Clspn, Grin2b, Snip1, Cnot6, Trim41, Hoxa3, Sfmbt2, Otc, Hrk, Asb9, Tnks, Zmat3,
Itpk1, Ddx19b, Naa30, Ebf1, Strn, Irs4, Tnfaip3, Nfia, Rnf214, Tmem64, Lzts1, Efna3, Arih1, Enah, Plekha3, Pax2, Dek, Vti1a, Arl6, Set, Map3k9, KIAA0141, Dnmt3a, Cdc42bpa, Osbpl9,
Pum2, Tab3, Smg7, Zfx, Bcl2l13, Hpse2, Myh10, Rab2b, Fbxo42, Angel2, Ctdspl2, L1cam, Crp, Il6r, Slc39a13, Cds2, Gigyf2, Agap2, CTC-432M15.3, Phox2b, Ldlrad4, Gpam, Pcdha2, Sub1, Utp4,
Sorcs1, Lcor, Maea, Bcl11b, Ankrd52, Mcts1, Gpm6a, Zfp423, Rbms1, Rab11a, Pag1, Six1, Zbtb34, Pcyt1b, Crebbp, Dennd6a, Trim44, Pcdha1, Nkrf, Mtmr9, Tnrc6b, Epc1, Sin3a, Mapre2, Hnrnpk,
Slc17a6, Asb7, Dcx, Scoc, Srd5a1, Cdyl2, Aph1b, Pou4f1, Dlx6, Pcdha13, Pim3, Carns1, Shroom4, Trak2, Elavl2, Bclaf1, Pcdha9, Luzp1, Srgap2, Spred1, Igsf3, Kpna1, Pcdha8, Prox1, Gnl1,
Hipk1, Anxa6, Lyn, Pax5, ZNF687, Atp8a2, Nsg1, Sytl2, Smim12, Mrfap1, Dag1, Mlec, ZNF800, Tiparp, Zfy1, Pgam5, Dcp1a, Slc6a17, St8sia3, Trib2, Arl5b, Znrf2, CHURC1-FNTB, Prrx1, Mrpl45,
Fam114a1, Nfe2l1, Cdh6, Fmn1, Foxj2, Trps1, Psd3, Pcdha7, Arpc2, Alas2, Nhs, Zbtb4, Smug1, Abca5, Stx6, Arl5a, Dyrk1a, Calml4, Egr4, Sh3gl2, B4galt1, Bmpr1a, Add2, Galnt7, Dennd5b,
Alg14, Diras2, Jakmip2, Hcfc2, Saxo2, Smndc1, Mob3c, Ptgfrn, Tdg, Fchsd2, Csnk1g3, Sort1, Acbd5, Macrod2, Pcdha11, Dip2b, Ark2c, Gpr27, Rilpl1, Fras1, Tmtc3, Ccz1, Pdap1, Sipa1l1, Pabpn1,
Bach1, Rsf1, Fubp1, Lrp8, Cnbp, Rbm12, Entpd7, Fnbp4, Sh3pxd2a, Yod1, Pcdha4, Rassf8, Ythdc1, Adam19, Tcerg1, Cpsf7, Adra2a, Pfkfb3, Nufip2, Smad7, Nfatc3, Antxr2, Cbx6, Otud4, Dpysl5,
Lrrc75a, Tra2b, Rad9a, Gprasp1, Fam107b, Zfp148, Tex2, Znrf3, Nptxr, Nos1ap, Gprasp2, Mbnl2, Klf7, Cdk6, Rab3c, Abhd2, C11orf57, Ankrd40, Ypel2, Tenm3, Ankrd13b, Wdfy3, Pcdhac1, Palm2akap2, Pde3b,
Pde7b, KIAA1024, Maml1, C1orf21, C21orf59, Reep1, Dcp2, Efs, Tent5c, Atoh1, Ppm1l, Itch, Hecw2, Carm1, Ppp1r9a, Smarca1, Cul3, Iglon5, Sox6, Zkscan1, Zcchc24, Phlpp2, Rbbp5, Bltp3b, PCDH11Y,
BCL2L2-PABPN1, Il1rapl1, Eda, Caprin1, Phax, Prune2, Cdip1, Atxn1l, Zbtb10, Zbtb44, Ip6k1, RP11-315D16.2, Niban1, Id4, Edem3, Hivep2, Chp1, Atp2b2, Tmem106a, Ago1, Ube2k, Tardbp, Epor, Bsn, Frmpd4,
Tgfbr3, Tmem35a, Trim3, Ppp2ca, Fzd3
